Organism: Trypanosoma theileri. Proteins placed by automatic annotation (unreviewed entries).

Sub-pathway: UDP-alpha-D-glucuronate from UDP-alpha-D-glucose
Step 1 of 1: UDP-glucose 6-dehydrogenase (EC 1.1.1.22). Genes: TM35_000371940 (A0A1X0NKX2)
  UDP-alpha-D-glucose + 2 NAD(+) + H2O = UDP-alpha-D-glucuronate + 2 NADH + 3 H(+) [RHEA:23596]

Pathway: UDP-alpha-D-glucuronate biosynthesis (nucleotide-sugar biosynthesis) in Trypanosoma theileri.
